Adenosylcobalamin biosynthesis in Enemella evansiae

Class: Cofactor biosynthesis. Proteins placed by automatic annotation (unreviewed entries).

Sub-pathway: adenosylcobalamin from cob(II)yrinate a,c-diamide
Step 2 of 7: corrinoid adenosyltransferase (EC 2.5.1.17). Genes: CGZ94_07090 (A0A255GG25)
  2 cob(II)alamin + reduced [electron-transfer flavoprotein] + 2 ATP = 2 adenosylcob(III)alamin + 2 triphosphate + oxidized [electron-transfer flavoprotein] + 3 H(+) [RHEA:28671]
  2 cob(II)yrinate a,c diamide + reduced [electron-transfer flavoprotein] + 2 ATP = 2 adenosylcob(III)yrinate a,c-diamide + 2 triphosphate + oxidized [electron-transfer flavoprotein] + 3 H(+) [RHEA:11528]
Step 5 of 7: adenosylcobinamide-phosphate guanylyltransferase (EC 2.7.7.62); adenosylcobinamide kinase (EC 2.7.1.156). Genes: CGZ94_12515 (A0A255G9X9)
  adenosylcob(III)inamide phosphate + GTP + H(+) = adenosylcob(III)inamide-GDP + diphosphate [RHEA:22712]
  adenosylcob(III)inamide + ATP = adenosylcob(III)inamide phosphate + ADP + H(+) [RHEA:15769]
  adenosylcob(III)inamide + GTP = adenosylcob(III)inamide phosphate + GDP + H(+) [RHEA:15765]
Step 7 of 7: adenosylcobinamide-GDP ribazoletransferase (EC 2.7.8.26). Genes: cobS (CGZ94_12520, A0A255G9Y4)
  alpha-ribazole + adenosylcob(III)inamide-GDP = adenosylcob(III)alamin + GMP + H(+) [RHEA:16049]
  alpha-ribazole 5'-phosphate + adenosylcob(III)inamide-GDP = adenosylcob(III)alamin 5'-phosphate + GMP + H(+) [RHEA:23560]

Not placed at a step:
Other members. Genes: cobD (CGZ94_12505, A0A255GAN7), cobQ (CGZ94_00775, A0A255GS87)
